Lipid IV(A) biosynthesis in Plectonema cf. radiosum LEGE 06105

Class: Glycolipid biosynthesis. Proteins placed by automatic annotation (unreviewed entries).

Sub-pathway: lipid IV(A) from (3R)-3-hydroxytetradecanoyl-[acyl-carrier-protein] and UDP-N-acetyl-alpha-D-glucosamine
Step 1 of 6: acyl-[acyl-carrier-protein]--UDP-N-acetylglucosamine O-acyltransferase (EC 2.3.1.129). Genes: lpxA (IQ247_07200, A0A8J7FDZ1)
  a (3R)-hydroxyacyl-[ACP] + UDP-N-acetyl-alpha-D-glucosamine = a UDP-3-O-[(3R)-3-hydroxyacyl]-N-acetyl-alpha-D-glucosamine + holo-[ACP] [RHEA:67812]
Step 2 of 6: UDP-3-O-acyl-N-acetylglucosamine deacetylase (EC 3.5.1.108). Genes: lpxC (IQ247_07190, A0A8J7F5N3)
  a UDP-3-O-[(3R)-3-hydroxyacyl]-N-acetyl-alpha-D-glucosamine + H2O = a UDP-3-O-[(3R)-3-hydroxyacyl]-alpha-D-glucosamine + acetate [RHEA:67816]
